Organism: Halorientalis pallida. Proteins placed by automatic annotation (unreviewed entries).

Sub-pathway: L-tryptophan from chorismate
Step 1 of 5: anthranilate synthase (EC 4.1.3.27). Genes: pabB (EAF64_11980, A0A498KTW2), trpE (EAF64_02975, A0A498KZW2)
  chorismate + L-glutamine = anthranilate + pyruvate + L-glutamate + H(+) [RHEA:21732]
Step 2 of 5: anthranilate phosphoribosyltransferase (EC 2.4.2.18). Genes: trpD (EAF64_02985, A0A498L2U3)
  N-(5-phospho-beta-D-ribosyl)anthranilate + diphosphate = 5-phospho-alpha-D-ribose 1-diphosphate + anthranilate [RHEA:11768]
Step 3 of 5: phosphoribosylanthranilate isomerase (EC 5.3.1.24). Genes: trpF (EAF64_02980, A0A498KZZ4)
  N-(5-phospho-beta-D-ribosyl)anthranilate = 1-(2-carboxyphenylamino)-1-deoxy-D-ribulose 5-phosphate [RHEA:21540]
Step 4 of 5: indole-3-glycerol-phosphate synthase (EC 4.1.1.48). Genes: trpC (EAF64_12625, A0A498KVB6)
  1-(2-carboxyphenylamino)-1-deoxy-D-ribulose 5-phosphate + H(+) = (1S,2R)-1-C-(indol-3-yl)glycerol 3-phosphate + CO2 + H2O [RHEA:23476]
Step 5 of 5: tryptophan synthase (EC 4.2.1.20). Genes: trpB (EAF64_12620, A0A498KVI3), trpA (EAF64_12615, A0A498L1L8)
  (1S,2R)-1-C-(indol-3-yl)glycerol 3-phosphate + L-serine = D-glyceraldehyde 3-phosphate + L-tryptophan + H2O [RHEA:10532]

Not placed at a step:
Member: isochorismate synthase (EC 5.4.4.2). Genes: EAF64_10855 (A0A498L3F8)
  chorismate = isochorismate [RHEA:18985]

Pathway: L-tryptophan biosynthesis (amino-acid biosynthesis) in Halorientalis pallida.
